Entner-Doudoroff pathway in Pseudooceanicola nitratireducens

Class: Carbohydrate metabolism. Proteins placed by automatic annotation (unreviewed entries).

Member: phosphogluconate dehydratase (EC 4.2.1.12). Genes: edd (SAMN05421762_2093, A0A1I1LRY4)
  6-phospho-D-gluconate = 2-dehydro-3-deoxy-6-phospho-D-gluconate + H2O [RHEA:17277]
